# Clostridium cellulolyticum H10 ATCC 35319

Carbohydrate-active enzymes of this genome, by CAZy family (locus or protein name [GenBank protein]).
Taxonomy ID: 394503
Lineage: cellular organisms; Bacteria; Firmicutes; Clostridia; Clostridiales; Clostridiaceae; Clostridium; Clostridium cellulolyticum
Glycoside Hydrolases (GH) in 92 proteins; GlycosylTransferases (GT) in 23 proteins; Polysaccharide Lyases (PL) in 4 proteins; Carbohydrate Esterases (CE) in 14 proteins; Carbohydrate-Binding Modules (CBM) in 49 proteins

GH1
  cellodextrin glucohydrolase (Ccel_0374) [ACL74759.1]
GH2
  Ccel_0154 [ACL74542.1]
  Ccel_1013 [ACL75375.1]
  Ccel_1670 [ACL76021.1]
GH2+CBM32
  Ccel_0992 [ACL75354.1]
GH2+CBM6
  Ccel_1239 [ACL75595.1]
GH3
  Ccel_0203 [ACL74590.1]
  Ccel_1139 [ACL75496.1]
  Ccel_2454 [ACL76783.1]
  Ccel_3410 [ACL77698.1]
GH4
  Ccel_1002 [ACL75364.1]
  Ccel_3426 [ACL77714.1]
GH5+CBM17+CBM28
  β-1,4-glucanase (Cel5I;Ccel_0428) [ACL74811.1]
GH5+CBM32
  Ccel_0379 (P76) [ACL74764.1]
GH5
  cellulase N (CelN; Ccel_0740) [ACL75118.1]
  CMCase (P66;Ccel_2337) [ACL76673.1]
  endo-β-1,4-glucanase A (CelA;Cca;CelCcaCcel_1099) [AAA23221.1]
  mannanase K (ManK;Ccel_0736) [ACL75115.1]
GH5+CBM11
  endo-β-1,4-glucanase D (CelD;CelCCD;EGCCD;Ccel_0840) [ACL75216.1]
GH8
  Ccel_1258 [ACL75614.1]
  Ccel_1298 [ACL75653.1]
  endo-β-1,4-glucanase C (CelC;Ccel_0730) [ACL75109.1]
GH9+CBM3
  Ccel_1249 [ACL75605.1]
  cellulase (Cel9Q;Ccel_0231) [ACL74618.1]
  cellulase H (CelH;Ccel_0734) [ACL75113.1]
  cellulase J (CelJ;Ccel_0735) [ACL75114.1]
  cellulase P (P90;Ccel_0753) [ACL75131.1]
  endo-β-1,4-glucanase G (CelG;Ccel_0731) [ACL75110.1]
GH9+CBM3+CBM3
  Ccel_1648 [ACL75999.1]
GH9
  Ccel_2226 [ACL76568.1]
  cellulase M (CelM;Ccel_0737) [ACL75116.1]
  cellulase S (Ccel_0755) [ACL75133.1]
GH10
  Ccel_0153 [ACL74541.1]
  xylanase (P41a;Ccel_0931) [ACL75297.1]
GH10+CBM6
  Ccel_1230 [ACL75586.1]
GH11
  Ccel_1866 [ACL76214.1]
  xylanase (P32a,Ccel_0750) [ACL75128.1]
GH15
  Ccel_0335 [ACL74721.1]
GH18
  Ccel_0643 [ACL75024.1]
  Ccel_1550 [ACL75902.1]
  Ccel_2820 [ACL77114.1]
  Ccel_2893 [ACL77187.1]
GH23
  Ccel_0815 [ACL75193.1]
  Ccel_2073 [ACL76418.1]
GH27
  Ccel_1597 (P50) [ACL75949.1]
GH27+CBM6
  galactosidase (Ccel_1237) [ACL75593.1]
GH30
  Ccel_0649 [ACL75030.1]
GH30+CBM6
  Ccel_1242 [ACL75598.1]
GH31
  Ccel_1004 [ACL75366.1]
  Ccel_2455 [ACL76784.1]
GH39
  Ccel_1259 [ACL75615.1]
GH42
  Ccel_2451 [ACL76780.1]
GH43
  Ccel_1011 [ACL75373.1]
  Ccel_1257 [ACL75613.1]
  Ccel_1972 [ACL76320.1]
  Ccel_2614 [ACL76942.1]
  Ccel_3438 [ACL77726.1]
GH43+CBM6
  Ccel_1229 [ACL75585.1]
  Ccel_1231 [ACL75587.1]
  Ccel_1233 [ACL75589.1]
  Ccel_1235 [ACL75591.1]
GH44+CBM44
  Ccel_0429 (P99) [ACL74812.1]
GH48
  processive endo-cellulase F (CelF;Ccel_0729) [ACL75108.1]
GH51
  Ccel_1036 [ACL75398.1]
  Ccel_1221 [ACL75577.1]
  Ccel_1255 [ACL75611.1]
GH53
  Ccel_2123 [ACL76467.1]
GH59+CBM6
  galactosidase (Gal59A;Ccel_1238) [ABG76970.1]
GH62+CBM6
  Ccel_1234 [ACL75590.1]
GH62+CBM6+CE6
  Ccel_1240 [ACL75596.1]
GH65
  Ccel_3243 [ACL77532.1]
GH67
  Ccel_0141 [ACL74529.1]
GH73
  Ccel_1562 [ACL75914.1]
GH74
  Ccel_1207 [ACL75564.1]
GH94
  Ccel_1439 [ACL75793.1]
  Ccel_2109 [ACL76454.1]
  Ccel_2354 [ACL76688.1]
  Ccel_3412 [ACL77700.1]
GH95
  Ccel_1020 [ACL75382.1]
GH95+CBM32+CBM6
  Ccel_1241 [ACL75597.1]
GH120
  Ccel_1549 [ACL75901.1]
GH130
  Ccel_3003 [ACL77297.1]
GT1
  Ccel_0972 [ACL75334.1]
  Ccel_2325 [ACL76661.1]
  Ccel_2327 [ACL76663.1]
  Ccel_3181 [ACL77471.1]
GT2
  Ccel_0333 [ACL74720.1]
  Ccel_1307 [ACL75661.1]
  Ccel_1811 [ACL76161.1]
  Ccel_1813 [ACL76163.1]
  Ccel_1816 [ACL76166.1]
  Ccel_1988 [ACL76336.1]
GT4
  Ccel_1773 [ACL76124.1]
  Ccel_2883 [ACL77177.1]
  Ccel_2930 [ACL77224.1]
GT5
  Ccel_1334 [ACL75688.1]
  Ccel_1888 [ACL76236.1]
GT26
  Ccel_2921 [ACL77215.1]
GT28
  Ccel_0034 [ACL74422.1]
  Ccel_0483 [ACL74865.1]
  Ccel_0486 [ACL74868.1]
GT35
  Ccel_2215 [ACL76557.1]
GT39
  Ccel_2417 [ACL76747.1]
GT51
  Ccel_2876 [ACL77170.1]
GT84+GH94
  Ccel_2577 [ACL76905.1]
PL1
  Ccel_2243 [ACL76585.1]
PL10
  Ccel_1245 [ACL75601.1]
PL11
  Ccel_0417 [ACL74801.1]
  rhamnogalacturonan lyase Y (Rgl11Y;Ccel_0739) [ACL75117.1]
CE1
  Ccel_0920 [ACL75288.1]
  Ccel_1260 [ACL75616.1]
CE1+CBM6
  Ccel_1232 [ACL75588.1]
CE2
  Ccel_2162 (P42) [ACL76504.1]
CE3
  Ccel_2395 [ACL76728.1]
CE4
  Ccel_0286 [ACL74673.1]
  Ccel_0567 [ACL74948.1]
  Ccel_0571 [ACL74952.1]
  Ccel_2251 [ACL76592.1]
CE7
  Ccel_0210 [ACL74597.1]
CE8
  Ccel_1246 [ACL75602.1]
CBM3
  Ccel_1491 [ACL75844.1]
  scaffoldin (CipC;Ccel_0728) [ACL75107.1]
CBM4+GH9
  Ccel_2392 [ACL76725.1]
  cellulase E (CelE;Ccel_0732) [ACL75111.1]
CBM6
  Ccel_1656 [ACL76007.1]
CBM9
  Ccel_0993 [ACL75355.1]
CBM9+CE1
  Ccel_2669 [ACL76991.1]
  Ccel_3463 [ACL77751.1]
CBM13
  Ccel_2530 [ACL76858.1]
CBM16
  Ccel_0881 [ACL75253.1]
CBM22
  Ccel_1236 (Orf3) [ACL75592.1]
CBM22+CBM22+CBM22+GH10+CBM9
  Ccel_2319 [ACL76655.1]
CBM22+CBM22+GH10+CBM9
  Ccel_2320 [ACL76656.1]
CBM25
  Ccel_2169 [ACL76511.1]
CBM30+GH9
  Ccel_2621 [ACL76949.1]
CBM35+GH26
  Ccel_1551 [ACL75903.1]
  mannanase (ManA;Ccel_0752) [ACL75130.1]
CBM48+GH13
  Ccel_0053 [ACL74441.1]
CBM50+CBM50+GH18
  Ccel_1111 [ACL75469.1]
CBM54
  Ccel_0275 [ACL74662.1]